Pathway: Methane metabolism - Pectobacterium parmentieri RNS 08-42-1A
KEGG pathway ppar00680
Organism: Pectobacterium parmentieri RNS 08-42-1A (Prokaryotes > Bacteria > Enterobacteria > Pectobacterium)
Derived from the reference map by orthology, which does not show that the pathway is active here.
Class: Metabolism > Energy metabolism

## Serine biosynthesis, glycerate-3P => serine (module M00020, complete in this genome)
(1) 3-Phospho-D-glycerate => 3-Phosphonooxypyruvate. 3-Phospho-D-glycerate + NAD+ <=> 3-Phosphonooxypyruvate + NADH + H+ (R01513, EC 1.1.1.95). Catalysed by D-3-phosphoglycerate dehydrogenase / 2-oxoglutarate reductase: A8F97_22120.
(2) 3-Phosphonooxypyruvate => O-Phospho-L-serine. O-Phospho-L-serine + 2-Oxoglutarate <=> 3-Phosphonooxypyruvate + L-Glutamate (R04173, EC 2.6.1.52). Catalysed by phosphoserine aminotransferase: A8F97_08845.
(3) O-Phospho-L-serine => L-Serine. O-Phospho-L-serine + H2O <=> L-Serine + Orthophosphate (R00582, EC 3.1.3.3). Catalysed by phosphoserine phosphatase: A8F97_15640.

## Formaldehyde assimilation, serine pathway (module M00346, partly present)
(1) Glycine => L-Serine. 5,10-Methylenetetrahydrofolate + Glycine + H2O <=> Tetrahydrofolate + L-Serine (R00945, EC 2.1.2.1). Catalysed by glycine hydroxymethyltransferase: A8F97_12700, glyA (A8F97_21405).
(2) L-Serine => Hydroxypyruvate. Reaction R00588. No gene is listed for this step.
(3) Hydroxypyruvate => D-Glycerate. D-Glycerate + NAD+ <=> Hydroxypyruvate + NADH + H+ (R01388, EC 1.1.1.29). Catalysed by glycerate dehydrogenase: A8F97_09185.
(4) D-Glycerate => 2-Phospho-D-glycerate. Reaction R08572. No gene is listed for this step.
(5) 2-Phospho-D-glycerate <=> Phosphoenolpyruvate. 2-Phospho-D-glycerate <=> Phosphoenolpyruvate + H2O (R00658, EC 4.2.1.11). Catalysed by enolase 1/2/3: A8F97_00900.
(6) Phosphoenolpyruvate => Oxaloacetate. Orthophosphate + Oxaloacetate <=> H2O + Phosphoenolpyruvate + CO2 (R00345, EC 4.1.1.31). Catalysed by phosphoenolpyruvate carboxylase: A8F97_19700.
(7) Oxaloacetate => (S)-Malate. (S)-Malate + NAD+ <=> Oxaloacetate + NADH + H+ (R00342, EC 1.1.1.37). Catalysed by malate dehydrogenase: A8F97_15020.
(8) (S)-Malate => L-Malyl-CoA. Reaction R01256. No gene is listed for this step.
(9) L-Malyl-CoA => Glyoxylate. Reaction R00473. No gene is listed for this step.
(10) Glyoxylate => Glycine. Reaction R00588. No gene is listed for this step.

## Formaldehyde assimilation, xylulose monophosphate pathway (module M00344, partly present)
(1) Formaldehyde => Glycerone. Reaction R01440. No gene is listed for this step.
(2) Glycerone => Glycerone phosphate. Reaction R01011. No gene is listed for this step.
(3) Glycerone phosphate <=> D-Fructose 1,6-bisphosphate. D-Fructose 1,6-bisphosphate <=> Glycerone phosphate + D-Glyceraldehyde 3-phosphate (R01068, EC 4.1.2.13). Catalysed by fructose-bisphosphate aldolase, class II: A8F97_16715, A8F97_16720, A8F97_22020.
(4) D-Fructose 1,6-bisphosphate => D-Fructose 6-phosphate. D-Fructose 1,6-bisphosphate + H2O <=> D-Fructose 6-phosphate + Orthophosphate (R00762, EC 3.1.3.11). Catalysed by fructose-1,6-bisphosphatase II: A8F97_17550; fructose-1,6-bisphosphatase I: A8F97_21950.

## Further reactions
* Acetate <=> Acetyl phosphate. ATP + Acetate <=> ADP + Acetyl phosphate (R00315, EC 2.7.2.1). Catalysed by acetate kinase: A8F97_11340.
* Acetyl phosphate <=> Acetyl-CoA. Acetyl-CoA + Orthophosphate <=> CoA + Acetyl phosphate (R00230, EC 2.3.1.8). Catalysed by phosphate acetyltransferase: A8F97_11345.
* Acetate <=> Acetyl-CoA. ATP + Acetate + CoA <=> AMP + Diphosphate + Acetyl-CoA (R00235, EC 6.2.1.1). Catalysed by acetyl-CoA synthetase: A8F97_14355.
* (2R)-3-Sulfolactate => 3-Sulfopyruvate. (2R)-3-Sulfolactate + NAD+ <=> 3-Sulfopyruvate + NADH + H+ (R07136, EC 1.1.1.37). Catalysed by malate dehydrogenase: A8F97_15020.
* D-Fructose 6-phosphate => D-Fructose 1,6-bisphosphate. ATP + D-Fructose 6-phosphate <=> ADP + D-Fructose 1,6-bisphosphate (R00756, EC 2.7.1.11). Catalysed by 6-phosphofructokinase 1: A8F97_07370, A8F97_17680.
* L-Serine => 5,10-Methylenetetrahydromethanopterin. L-Serine + 5,6,7,8-Tetrahydromethanopterin <=> 5,10-Methylenetetrahydromethanopterin + Glycine + H2O (R09099, EC 2.1.2.1). Catalysed by glycine hydroxymethyltransferase: A8F97_12700, glyA.
* 2-Phospho-D-glycerate <=> 3-Phospho-D-glycerate (R01518, EC 5.4.2.11). Catalysed by 2,3-bisphosphoglycerate-dependent phosphoglycerate mutase: gpmA (A8F97_03320); 2,3-bisphosphoglycerate-dependent phosphoglycerate mutase: A8F97_22155.
* CO2 => Formate. CO2 + Hydrogen <=> Formate (R12754, EC 1.17.98.5). Catalysed by formate dehydrogenase (hydrogenase) / hydrogen-dependent carbon dioxide reductase: A8F97_09870.
* Pyruvate => Phosphoenolpyruvate. ATP + Pyruvate + H2O <=> AMP + Phosphoenolpyruvate + Orthophosphate (R00199, EC 2.7.9.2). Catalysed by pyruvate, water dikinase: A8F97_04835.
* S-(Hydroxymethyl)glutathione => S-Formylglutathione. S-(Hydroxymethyl)glutathione + NAD+ <=> S-Formylglutathione + NADH + H+ (R06983, EC 1.1.1.284). Catalysed by S-(hydroxymethyl)glutathione dehydrogenase / alcohol dehydrogenase: A8F97_09150.
* S-Formylglutathione => Formate. S-Formylglutathione + H2O <=> Formate + Glutathione (R00527, EC 3.1.2.12). Catalysed by S-formylglutathione hydrolase: A8F97_09155.

## Modules complete in this genome
* Serine biosynthesis, glycerate-3P => serine (M00020)
